Fatty acid biosynthesis in Amnibacterium setariae

Class: Lipid metabolism. Proteins placed by automatic annotation (unreviewed entries).

Member: beta-ketoacyl-[acyl-carrier-protein] synthase I (EC 2.3.1.41); beta-ketoacyl-[acyl-carrier-protein] synthase II (EC 2.3.1.179). Genes: D1781_11540 (A0A3A1TWC6)
  a fatty acyl-[ACP] + malonyl-[ACP] + H(+) = a 3-oxoacyl-[ACP] + holo-[ACP] + CO2 [RHEA:22836]
  (9Z)-hexadecenoyl-[ACP] + malonyl-[ACP] + H(+) = 3-oxo-(11Z)-octadecenoyl-[ACP] + holo-[ACP] + CO2 [RHEA:55040]
Other members. Genes: acpP (D1781_11535, A0A3A1TWW5)
